Fatty acid biosynthesis in Ruminococcus champanellensis 18P13 = JCM 17042

Class: Lipid metabolism. Proteins placed by automatic annotation (unreviewed entries).

Member: 3-oxoacyl-[acyl-carrier-protein] reductase (EC 1.1.1.100). Genes: RUM_23570 (D4LFF4)
  a (3R)-hydroxyacyl-[ACP] + NADP(+) = a 3-oxoacyl-[ACP] + NADPH + H(+) [RHEA:17397]
Member: beta-ketoacyl-[acyl-carrier-protein] synthase I (EC 2.3.1.41); beta-ketoacyl-[acyl-carrier-protein] synthase II (EC 2.3.1.179). Genes: RUM_23560 (D4LFF3)
  a fatty acyl-[ACP] + malonyl-[ACP] + H(+) = a 3-oxoacyl-[ACP] + holo-[ACP] + CO2 [RHEA:22836]
  (9Z)-hexadecenoyl-[ACP] + malonyl-[ACP] + H(+) = 3-oxo-(11Z)-octadecenoyl-[ACP] + holo-[ACP] + CO2 [RHEA:55040]
Other members. Genes: acpP (RUM_23500, D4LFE7), RUM_23550 (D4LFF2)
